Organism: Actinidia chinensis
Source: MapMan bin assignment (PLAZA 5.0)

GDP-D-mannose (6):
Actinidia19079, Actinidia34962, Actinidia36057, Actinidia20468, Actinidia06048, Actinidia02374

GDP-L-fucose (6):
Actinidia07981 Actinidia12360 Actinidia20260 Actinidia22991 Actinidia24963 Actinidia25650

UDP-D-glucuronic acid (12):
Actinidia01985, Actinidia04840, Actinidia05982, Actinidia14692, Actinidia15207, Actinidia17491, Actinidia17495, Actinidia21272, Actinidia29896, Actinidia32122, Actinidia32295, Actinidia39128

UDP-D-galacturonic acid (9):
Actinidia02486, Actinidia02631, Actinidia12251, Actinidia12680, Actinidia14461, Actinidia21259, Actinidia25028, Actinidia33474, Actinidia35842

UDP-D-xylose (11):
Actinidia02958, Actinidia07202, Actinidia07722, Actinidia11246, Actinidia19750, Actinidia21046, Actinidia21048, Actinidia24171, Actinidia24824, Actinidia26720, Actinidia33859

Rhamnose (6):
Actinidia06432, Actinidia11197, Actinidia14503, Actinidia22263, Actinidia32521, Actinidia39415

UDP-L-arabinose (14):
Actinidia25741 Actinidia03340 Actinidia04807 Actinidia18074 Actinidia34776 Actinidia26671 Actinidia32351 Actinidia38909 Actinidia36265 Actinidia10448 Actinidia35049 Actinidia29250 Actinidia08885 Actinidia18976

UDP-D-glucose 4-epimerase (2):
Actinidia05220, Actinidia22168

UDP-N-acetylglucosamine (8):
Actinidia01578, Actinidia08353, Actinidia12522, Actinidia33709, Actinidia22422, Actinidia19423, Actinidia25945, Actinidia03393

MapMan bin: Carbohydrate metabolism > nucleotide sugar biosynthesis
Identifier: 3.13
Parent bin: Carbohydrate metabolism
Child terms with annotated genes: Carbohydrate metabolism > nucleotide sugar biosynthesis > GDP-D-mannose biosynthesis (6); Carbohydrate metabolism > nucleotide sugar biosynthesis > GDP-L-fucose biosynthesis (6); Carbohydrate metabolism > nucleotide sugar biosynthesis > UDP-D-glucuronic acid biosynthesis (12); Carbohydrate metabolism > nucleotide sugar biosynthesis > UDP-D-galacturonic acid biosynthesis (9); Carbohydrate metabolism > nucleotide sugar biosynthesis > UDP-D-xylose biosynthesis (11); Carbohydrate metabolism > nucleotide sugar biosynthesis > nucleotide rhamnose biosynthesis (6); Carbohydrate metabolism > nucleotide sugar biosynthesis > UDP-L-arabinose biosynthesis (14); Carbohydrate metabolism > nucleotide sugar biosynthesis > UDP-D-glucose 4-epimerase (2); Carbohydrate metabolism > nucleotide sugar biosynthesis > UDP-N-acetylglucosamine biosynthesis (8)
